# Glycine, serine and threonine metabolism - Chlamydia caviae
KEGG pathway cca00260
Organism: Chlamydia caviae (Prokaryotes > Bacteria > Chlamydiota > Chlamydia)
Genes are placed on KEGG's reference pathway by orthology. The organism may not use every step.
Class: Metabolism > Amino acid metabolism

[Reactions]
- L-Aspartate => 4-Phospho-L-aspartate. ATP + L-Aspartate <=> ADP + 4-Phospho-L-aspartate (R00480, EC 2.7.2.4). Catalysed by aspartate kinase: lysC (CCA_00713).
- 4-Phospho-L-aspartate => L-Aspartate 4-semialdehyde. L-Aspartate 4-semialdehyde + Orthophosphate + NADP+ <=> 4-Phospho-L-aspartate + NADPH + H+ (R02291, EC 1.2.1.11). Catalysed by aspartate-semialdehyde dehydrogenase: asd (CCA_00714).
- Glycine <=> L-Serine. 5,10-Methylenetetrahydrofolate + Glycine + H2O <=> Tetrahydrofolate + L-Serine (R00945, EC 2.1.2.1). Catalysed by glycine hydroxymethyltransferase: glyA (CCA_00224).
- Dihydrolipoylprotein => Lipoylprotein. Dihydrolipoylprotein + NAD+ <=> Lipoylprotein + NADH + H+ (R03815, EC 1.8.1.4). Catalysed by dihydrolipoyl dehydrogenase: CCA_00933.
- L-Serine => Phosphatidylserine. CDP-diacylglycerol + L-Serine <=> CMP + Phosphatidylserine (R01800, EC 2.7.8.8). Catalysed by CDP-diacylglycerol---serine O-phosphatidyltransferase: CCA_00778.
- L-Serine => L-Tryptophan. L-Serine + Indoleglycerol phosphate <=> L-Tryptophan + D-Glyceraldehyde 3-phosphate + H2O (R02722, EC 4.2.1.20). Catalysed by tryptophan synthase alpha chain: trpA (CCA_00567); tryptophan synthase beta chain: trpB-1 (CCA_00559), trpB-2 (CCA_00566).
- 2-Phospho-D-glycerate <=> 3-Phospho-D-glycerate (R01518, EC 5.4.2.11). Catalysed by 2,3-bisphosphoglycerate-dependent phosphoglycerate mutase: gpmA (CCA_00904).

[Other genes on the map]
- CCA_00359: glycine cleavage system H protein [K02437]
